D-glucarate degradation in Parahaliea maris

Class: Carbohydrate acid metabolism. Proteins placed by automatic annotation (unreviewed entries).

Sub-pathway: 2,5-dioxopentanoate from D-glucarate
Step 2 of 2: 5-dehydro-4-deoxyglucarate dehydratase (EC 4.2.1.41). Genes: kdgD (FV139_18490, A0A5C8ZRG3)
  5-dehydro-4-deoxy-D-glucarate + H(+) = 2,5-dioxopentanoate + CO2 + H2O [RHEA:24608]
